Chorismate biosynthesis in Apilactobacillus kunkeei

Class: Metabolic intermediate biosynthesis. Proteins placed by automatic annotation (unreviewed entries).

Sub-pathway: chorismate from D-erythrose 4-phosphate and phosphoenolpyruvate
Step 5 of 7: shikimate kinase (EC 2.7.1.71). Genes: aroK (RZ71_09360, A0A0M9DDU5)
  shikimate + ATP = 3-phosphoshikimate + ADP + H(+) [RHEA:13121]
Step 6 of 7: 3-phosphoshikimate 1-carboxyvinyltransferase (EC 2.5.1.19). Genes: aroA-2 (RZ71_09350, A0A0M9DCU7)
  3-phosphoshikimate + phosphoenolpyruvate = 5-O-(1-carboxyvinyl)-3-phosphoshikimate + phosphate [RHEA:21256]
Step 7 of 7: chorismate synthase (EC 4.2.3.5). Genes: aroC (RZ71_09340, A0A0M9DC25)
  5-O-(1-carboxyvinyl)-3-phosphoshikimate = chorismate + phosphate [RHEA:21020]
